Glycolate biosynthesis in Azoarcus indigens

Class: Organic acid metabolism. Proteins placed by automatic annotation (unreviewed entries).

Sub-pathway: glycolate from 2-phosphoglycolate
Step 1 of 1: phosphoglycolate phosphatase (EC 3.1.3.18). Genes: C7389_104125 (A0A4R6E784)
  2-phosphoglycolate + H2O = glycolate + phosphate [RHEA:14369]
